L-phenylalanine biosynthesis in Flavobacterium zepuense

Class: Amino-acid biosynthesis. Proteins placed by automatic annotation (unreviewed entries).

Sub-pathway: phenylpyruvate from prephenate
Step 1 of 1: prephenate dehydratase (EC 4.2.1.51). Genes: FMM05_08230 (A0A552V488)
  prephenate + H(+) = 3-phenylpyruvate + CO2 + H2O [RHEA:21648]
